# Glycosaminoglycan biosynthesis - keratan sulfate - Bacillus rossius redtenbacheri
KEGG pathway bror00533
Organism: Bacillus rossius redtenbacheri (Eukaryotes > Animals > Insects > other Insecta)
Genes are placed on KEGG's reference pathway by orthology. The organism may not use every step.
Class: Metabolism > Glycan biosynthesis and metabolism

Genes
  FucT6 (134528289): alpha-(1,6)-fucosyltransferase [K00717; EC 2.4.1.68]
